Urea cycle in Halarchaeum rubridurum

Class: Nitrogen metabolism. Proteins placed by automatic annotation (unreviewed entries).

Sub-pathway: L-ornithine and urea from L-arginine
Step 1 of 1: arginase (EC 3.5.3.1). Genes: GCM10009017_14800 (A0A830FV41)
  L-arginine + H2O = urea + L-ornithine [RHEA:20569]
